A KEGG organism pathway
Organism: Mangrovivirga cuniculi (Prokaryotes > Bacteria > Bacteroidota > Mangrovivirga)
Projected from a reference pathway through KEGG orthologs, so not all of it need apply to this organism.

[Reactions]
* L-Aspartate => 4-Phospho-L-aspartate. ATP + L-Aspartate <=> ADP + 4-Phospho-L-aspartate (R00480, EC 2.7.2.4). Catalysed by aspartate kinase: DCC35_01540; bifunctional aspartokinase / homoserine dehydrogenase 1: DCC35_06335, DCC35_15220.
* Sulfate => Adenylyl sulfate. ATP + Sulfate <=> Diphosphate + Adenylyl sulfate (R00529, EC 2.7.7.4). Catalysed by sulfate adenylyltransferase subunit 1: DCC35_01170; sulfate adenylyltransferase subunit 2: DCC35_01165.
* Pyruvate + L-Aspartate 4-semialdehyde => (2S,4S)-4-Hydroxy-2,3,4,5-tetrahydrodipicolinate. L-Aspartate 4-semialdehyde + Pyruvate <=> (2S,4S)-4-Hydroxy-2,3,4,5-tetrahydrodipicolinate + H2O (R10147, EC 4.3.3.7). Catalysed by 4-hydroxy-tetrahydrodipicolinate synthase: DCC35_14655.
* (2S,4S)-4-Hydroxy-2,3,4,5-tetrahydrodipicolinate => 2,3,4,5-Tetrahydrodipicolinate. 2,3,4,5-Tetrahydrodipicolinate + NAD+ + H2O <=> (2S,4S)-4-Hydroxy-2,3,4,5-tetrahydrodipicolinate + NADH + H+ (R04198, EC 1.17.1.8). Catalysed by 4-hydroxy-tetrahydrodipicolinate reductase: dapB (DCC35_15455).
* (2S,4S)-4-Hydroxy-2,3,4,5-tetrahydrodipicolinate => 2,3,4,5-Tetrahydrodipicolinate. 2,3,4,5-Tetrahydrodipicolinate + NADP+ + H2O <=> (2S,4S)-4-Hydroxy-2,3,4,5-tetrahydrodipicolinate + NADPH + H+ (R04199, EC 1.17.1.8). Catalysed by 4-hydroxy-tetrahydrodipicolinate reductase: dapB.

The pathway described above: Monobactam biosynthesis - Mangrovivirga cuniculi
KEGG pathway fpf00261
Class: Metabolism > Biosynthesis of other secondary metabolites
